A KEGG organism pathway
Organism: Thalassolituus oleivorans MIL-1 (Prokaryotes > Bacteria > other Gammaproteobacteria > Thalassolituus)
Projected from a reference pathway through KEGG orthologs, so not all of it need apply to this organism.

## Genes
* TOL_2536: EpsT [K03606; EC 2.7.8.31]
* TOL_2567: putative glycosyl transferase [K03208]
* TOL_2568: putative acyl transferase [K03818; EC 2.3.1.-]
* TOL_2212: serine acetyltransferase [K03819; EC 2.3.1.-]
* TOL_2984: membrane bound O-acyl transferase, MBOAT [K19294]
* TOL_3588: membrane bound O-acyl transferase, MBOAT [K19294]
* TOL_0945: serine O-acetyltransferase [K00640; EC 2.3.1.30]
* TOL_2203: serine acetyltransferase [K00640; EC 2.3.1.30]
* TOL_2211: serine acetyltransferase [K00640; EC 2.3.1.30]

The pathway described above: Exopolysaccharide biosynthesis - Thalassolituus oleivorans MIL-1
KEGG pathway tol00543
Class: Metabolism > Glycan biosynthesis and metabolism
